Organism: Hippocampus comes. Proteins placed by automatic annotation (unreviewed entries).

Sub-pathway: thiamine diphosphate from thiamine
Step 1 of 1. Genes: ENSHCOG00000011035.1 (A0A3Q2XUR1)
  thiamine + UTP = thiamine diphosphate + UMP + H(+) [RHEA:79423]

Pathway: thiamine diphosphate biosynthesis (cofactor biosynthesis) in Hippocampus comes.
